Organism: Dioscorea dumetorum
Source: MapMan bin assignment (PLAZA 5.0)

Class zeta (7):
DDU739G0258, DDU739G0056, DDU282G0005, DDU739G0565, DDU282G0001, DDU282G0004, DDU739G0463

Class theta (5):
DDU036G0012, DDU317G0014, DDU407G0141, DDU524G0004, DDU689G0059

Class tau (24):
DDU002G0378, DDU059G0086, DDU059G0208, DDU205G0012, DDU221G0011, DDU256G0091, DDU273G0158, DDU274G0553, DDU318G0010, DDU393G0008, DDU436G0002, DDU436G0008, DDU444G0034, DDU524G0417, DDU524G0561, DDU544G0059, DDU565G0093, DDU693G0244, DDU693G0739, DDU693G0753, DDU694G0007, DDU694G0020, DDU801G0426, DDU801G0486

Class phi (11):
DDU002G0480, DDU407G0239, DDU329G0010, DDU909G0020, DDU909G0027, DDU272G0138, DDU272G0425, DDU329G0011, DDU407G0375, DDU272G0061, DDU272G0249

Class lambda (2):
DDU256G0603, DDU610G0010

Class TCHQD (1):
DDU739G0518

MapMan bin: Redox homeostasis > glutathione-based redox regulation > glutathione S-transferase activities
Identifier: 10.3.3
Parent bin: Redox homeostasis > glutathione-based redox regulation
Child terms with annotated genes: Redox homeostasis > glutathione-based redox regulation > glutathione S-transferase activities > class zeta glutathione S-transferase (7); Redox homeostasis > glutathione-based redox regulation > glutathione S-transferase activities > class theta glutathione S-transferase (5); Redox homeostasis > glutathione-based redox regulation > glutathione S-transferase activities > class tau glutathione S-transferase (24); Redox homeostasis > glutathione-based redox regulation > glutathione S-transferase activities > class phi glutathione S-transferase (11); Redox homeostasis > glutathione-based redox regulation > glutathione S-transferase activities > class lambda glutathione S-transferase (2); Redox homeostasis > glutathione-based redox regulation > glutathione S-transferase activities > class TCHQD glutathione S-transferase (1)
